Syt8
Organism: Mus musculus (translated from human by orthology)
Identifier: Q9R0N6
Protein name: Synaptotagmin-8

Regulation collected from pathway and interaction resources:
- Ar (Androgen receptor) regulates transcription of Syt8 [HTRIdb; PMID 20610535]
- Ctcf (Transcriptional repressor CTCF) induces transcription of Syt8 [ENCODE-proximal, ExTRI, NTNU.Curated, PAZAR, DoRothEA confidence D; PMID 21336277]
- Hif1a (Hypoxia-inducible factor 1-alpha) regulates transcription of Syt8 [HTRIdb; PMID 19828020]
- Tp73 (Tumor protein p73) regulates transcription of Syt8 [HTRIdb; PMID 21245298]